Pathway: Pantothenate and CoA biosynthesis - Methylobacterium currus
KEGG pathway mee00770
Organism: Methylobacterium currus (Prokaryotes > Bacteria > Alphaproteobacteria > Methylobacterium)
Genes are placed on KEGG's reference pathway by orthology. The organism may not use every step.
Class: Metabolism > Metabolism of cofactors and vitamins

[Coenzyme A biosynthesis, pantothenate => CoA (module M00120, complete in this genome)]
1) Pantothenate => D-4'-Phosphopantothenate. ATP + Pantothenate <=> ADP + D-4'-Phosphopantothenate (R03018, EC 2.7.1.33). Catalysed by type I pantothenate kinase: DA075_15140.
2) D-4'-Phosphopantothenate => (R)-4'-Phosphopantothenoyl-L-cysteine. CTP + D-4'-Phosphopantothenate + L-Cysteine <=> CMP + Diphosphate + (R)-4'-Phosphopantothenoyl-L-cysteine (R04231, EC 6.3.2.5). Catalysed by phosphopantothenoylcysteine decarboxylase / phosphopantothenate---cysteine ligase: coaBC (DA075_25490).
3) (R)-4'-Phosphopantothenoyl-L-cysteine => Pantetheine 4'-phosphate. (R)-4'-Phosphopantothenoyl-L-cysteine <=> Pantetheine 4'-phosphate + CO2 (R03269, EC 4.1.1.36). Catalysed by phosphopantothenoylcysteine decarboxylase / phosphopantothenate---cysteine ligase: coaBC.
4) Pantetheine 4'-phosphate <=> Dephospho-CoA. ATP + Pantetheine 4'-phosphate <=> Diphosphate + Dephospho-CoA (R03035, EC 2.7.7.3). Catalysed by pantetheine-phosphate adenylyltransferase: DA075_01685.
5) Dephospho-CoA => CoA. ATP + Dephospho-CoA <=> ADP + CoA (R00130, EC 2.7.1.24). Catalysed by dephospho-CoA kinase: DA075_12325.

[Pantothenate biosynthesis, valine/L-aspartate => pantothenate (module M00119, partly present)]
1) L-Valine <=> 3-Methyl-2-oxobutanoic acid. L-Valine + 2-Oxoglutarate <=> 3-Methyl-2-oxobutanoic acid + L-Glutamate (R01214, EC 2.6.1.42). Catalysed by branched-chain amino acid aminotransferase: DA075_14770, DA075_15565, DA075_22240, DA075_24980.
2) 3-Methyl-2-oxobutanoic acid => 2-Dehydropantoate. Reaction R01226. No gene is listed for this step.
3) 2-Dehydropantoate <=> (R)-Pantoate. (R)-Pantoate + NADP+ <=> 2-Dehydropantoate + NADPH + H+ (R02472, EC 1.1.1.169). Catalysed by 2-dehydropantoate 2-reductase: DA075_14785, DA075_23095, DA075_26895.
4) New starting compound: L-Aspartate => beta-Alanine. Reaction R00489. No gene is listed for this step.
5) (R)-Pantoate + beta-Alanine => Pantothenate. ATP + (R)-Pantoate + beta-Alanine <=> AMP + Diphosphate + Pantothenate (R02473, EC 6.3.2.1). Catalysed by pantoate--beta-alanine ligase: DA075_12650.

[Further reactions]
- 3-Aminopropanal => beta-Alanine. 3-Aminopropanal + NAD+ + H2O <=> beta-Alanine + NADH + H+ (R00904, EC 1.2.1.3). Catalysed by aldehyde dehydrogenase (NAD+): DA075_01990, DA075_02040, DA075_29320.
- Pantetheine 4'-phosphate <=> Dephospho-CoA. Dephospho-CoA + H2O <=> Pantetheine 4'-phosphate + AMP (R03036, EC 3.6.1.9). Catalysed by nucleoside triphosphate diphosphatase: DA075_07010.
- CoA + Apo-[acyl-carrier protein] => Acyl-carrier protein + Adenosine 3',5'-bisphosphate. CoA + Apo-[acyl-carrier protein] <=> Adenosine 3',5'-bisphosphate + Acyl-carrier protein (R01625, EC 2.7.8.7, 2.7.8.-). Catalysed by holo-[acyl-carrier protein] synthase: DA075_03350; 4'-phosphopantetheinyl transferase: DA075_14350.
- Pyruvate => (S)-2-Acetolactate. (S)-2-Acetolactate + CO2 <=> 2 Pyruvate (R00226, EC 2.2.1.6). Catalysed by acetolactate synthase I/II/III large subunit: DA075_01930, DA075_14140, DA075_20150, DA075_25845, DA075_34060; acetolactate synthase I/III small subunit: DA075_14145.
- (S)-2-Acetolactate => (R)-2,3-Dihydroxy-3-methylbutanoate. (R)-2,3-Dihydroxy-3-methylbutanoate + NADP+ <=> (S)-2-Acetolactate + NADPH + H+ (R04439, EC 1.1.1.86). Catalysed by ketol-acid reductoisomerase: DA075_32220.
- (R)-2,3-Dihydroxy-3-methylbutanoate => 3-Methyl-2-oxobutanoic acid. (R)-2,3-Dihydroxy-3-methylbutanoate <=> 3-Methyl-2-oxobutanoic acid + H2O (R04441, EC 4.2.1.9). Catalysed by dihydroxy-acid dehydratase: DA075_02615, ilvD (DA075_16625), ilvD (DA075_28690).
- 5,6-Dihydrouracil => 3-Ureidopropionate. 5,6-Dihydrouracil + H2O <=> 3-Ureidopropionate (R02269, EC 3.5.2.2). Catalysed by dihydropyrimidinase: hydA (DA075_15970), hydA (DA075_19035), hydA (DA075_21920).
- 3-Ureidopropionate => beta-Alanine. 3-Ureidopropionate + H2O <=> beta-Alanine + CO2 + Ammonia (R00905, EC 3.5.1.6). Catalysed by beta-ureidopropionase / N-carbamoyl-L-amino-acid hydrolase: DA075_01245, DA075_06890, DA075_19025, DA075_19970.
- Pantetheine => Pantetheine 4'-phosphate. ATP + Pantetheine <=> ADP + Pantetheine 4'-phosphate (R02971, EC 2.7.1.33). Catalysed by type I pantothenate kinase: DA075_15140.
- N-((R)-Pantothenoyl)-L-cysteine => (R)-4'-Phosphopantothenoyl-L-cysteine. ATP + N-((R)-Pantothenoyl)-L-cysteine <=> ADP + (R)-4'-Phosphopantothenoyl-L-cysteine (R04391, EC 2.7.1.33). Catalysed by type I pantothenate kinase: DA075_15140.

[Modules complete in this genome]
- Valine/isoleucine biosynthesis, pyruvate => valine / 2-oxobutanoate => isoleucine (M00019)
- Coenzyme A biosynthesis, pantothenate => CoA (M00120)
